Protein export - Caulobacter mirabilis
KEGG pathway cmb03060
Organism: Caulobacter mirabilis (Prokaryotes > Bacteria > Alphaproteobacteria > Caulobacter)
Derived from the reference map by orthology, which does not show that the pathway is active here.
Class: Genetic Information Processing > Folding, sorting and degradation

The protein export is the active transport of proteins from the cytoplasm to the exterior of the cell, or to the periplasmic compartment in Gram-negative bacteria. The sec dependent pathway is the general protein export system that transports newly synthesized proteins into or across the cell membrane. The translocation channel is formed from a conserved trimeric membrane protein complex, called the Sec61/SecY complex. The twin-arginine translocation (Tat) pathway is another protein transport system that transports folded proteins in bacteria, archaea, and chloroplasts. Many Tat systems comprise three functionally different membrane proteins, TatA, TatB, and TatC, but TatA and TatE seem to have overlapping functions, with TatA having by far the more important role.

Genes:
* CSW64_09205: preprotein translocase subunit SecY [K03076]
* secE (CSW64_03075): preprotein translocase subunit SecE [K03073]
* secG (CSW64_11640): preprotein translocase subunit SecG [K03075]
* secD (CSW64_08620): protein translocase subunit SecD [K03072]
* secF (CSW64_08625): protein translocase subunit SecF [K03074]
* yajC (CSW64_08615): preprotein translocase subunit YajC [K03210]
* CSW64_21675: membrane protein insertase YidC [K03217]
* CSW64_00035: membrane protein insertase YidC [K03217]
* CSW64_03955: preprotein translocase subunit SecA [K03070; EC 7.4.2.8]
* CSW64_20730: protein-export chaperone SecB [K03071]
* CSW64_19670: signal recognition particle protein [K03106; EC 3.6.5.4]
* ffs (CSW64_19225): signal recognition particle sRNA small type [K01983]
* CSW64_19865: signal recognition particle-docking protein FtsY [K03110]
* CSW64_08565: twin-arginine translocase TatA/TatE family subunit [K03116]
* tatB (CSW64_08570): twin-arginine translocase subunit TatB [K03117]
* tatC (CSW64_08575): twin-arginine translocase subunit TatC [K03118]
* lepB (CSW64_10125): signal peptidase I [K03100; EC 3.4.21.89]
* lepB (CSW64_10130): signal peptidase I [K03100; EC 3.4.21.89]
* lepB (CSW64_10135): signal peptidase I [K03100; EC 3.4.21.89]
* lspA (CSW64_18875): signal peptidase II [K03101; EC 3.4.23.36]
